Arginine biosynthesis - Oceanisphaera avium
KEGG pathway ocm00220
Organism: Oceanisphaera avium (Prokaryotes > Bacteria > other Gammaproteobacteria > Oceanisphaera)
Genes are placed on KEGG's reference pathway by orthology. The organism may not use every step.
Class: Metabolism > Amino acid metabolism

Ornithine biosynthesis, glutamate => ornithine (module M00028, complete in this genome):
1. L-Glutamate => N-Acetyl-L-glutamate. Acetyl-CoA + L-Glutamate <=> CoA + N-Acetyl-L-glutamate (R00259, EC 2.3.1.1). Catalysed by argininosuccinate lyase / amino-acid N-acetyltransferase: CBP12_11295; amino-acid N-acetyltransferase: CBP12_02050.
2. N-Acetyl-L-glutamate => N-Acetyl-L-glutamate 5-phosphate. ATP + N-Acetyl-L-glutamate <=> ADP + N-Acetyl-L-glutamate 5-phosphate (R02649, EC 2.7.2.8). Catalysed by acetylglutamate kinase: CBP12_11280.
3. N-Acetyl-L-glutamate 5-phosphate => N-Acetyl-L-glutamate 5-semialdehyde. N-Acetyl-L-glutamate 5-semialdehyde + Orthophosphate + NADP+ <=> N-Acetyl-L-glutamate 5-phosphate + NADPH + H+ (R03443, EC 1.2.1.38). Catalysed by N-acetyl-gamma-glutamyl-phosphate reductase: CBP12_11275.
4. N-Acetyl-L-glutamate 5-semialdehyde => N-Acetylornithine. N-Acetylornithine + 2-Oxoglutarate <=> N-Acetyl-L-glutamate 5-semialdehyde + L-Glutamate (R02283, EC 2.6.1.11). Catalysed by acetylornithine/N-succinyldiaminopimelate aminotransferase: CBP12_13120.
5. N-Acetylornithine => L-Ornithine. N-Acetylornithine + H2O <=> Acetate + L-Ornithine (R00669, EC 3.5.1.16). Catalysed by acetylornithine deacetylase: CBP12_11270.

Arginine biosynthesis, ornithine => arginine (module M00844, complete in this genome):
1. Carbamoyl phosphate + L-Ornithine => L-Citrulline. Carbamoyl phosphate + L-Ornithine <=> Orthophosphate + L-Citrulline (R01398, EC 2.1.3.3). Catalysed by ornithine carbamoyltransferase: CBP12_11285.
2. L-Citrulline + L-Aspartate => N-(L-Arginino)succinate. ATP + L-Citrulline + L-Aspartate <=> AMP + Diphosphate + N-(L-Arginino)succinate (R01954, EC 6.3.4.5). Catalysed by argininosuccinate synthase: CBP12_11290.
3. N-(L-Arginino)succinate => L-Arginine + Fumarate. N-(L-Arginino)succinate <=> Fumarate + L-Arginine (R01086, EC 4.3.2.1). Catalysed by argininosuccinate lyase / amino-acid N-acetyltransferase: CBP12_11295.

Further reactions:
N-Acetyl-L-citrulline => L-Citrulline. N-Acetyl-L-citrulline + H2O <=> Acetate + L-Citrulline (R09107, EC 3.5.1.16). Catalysed by acetylornithine deacetylase: CBP12_11270.
Ammonia => L-Glutamine. ATP + L-Glutamate + Ammonia <=> ADP + Orthophosphate + L-Glutamine (R00253, EC 6.3.1.2). Catalysed by glutamine synthetase: CBP12_09845.
L-Glutamate <=> Ammonia. L-Glutamate + NAD+ + H2O <=> 2-Oxoglutarate + Ammonia + NADH + H+ (R00243, EC 1.4.1.2). Catalysed by glutamate dehydrogenase: CBP12_03575.
Ammonia <=> Carbamoyl phosphate. ATP + Ammonia + HCO3- <=> ADP + Carbamoyl phosphate + H2O (R00150, EC 2.7.2.2). Catalysed by carbamate kinase: CBP12_03940.
L-Glutamate <=> Ammonia. L-Glutamate + NADP+ + H2O <=> 2-Oxoglutarate + Ammonia + NADPH + H+ (R00248, EC 1.4.1.4). Catalysed by glutamate dehydrogenase (NADP+): CBP12_10265.
2-Oxoglutarate => L-Glutamate. L-Alanine + 2-Oxoglutarate <=> Pyruvate + L-Glutamate (R00258, EC 2.6.1.2). Catalysed by alanine-synthesizing transaminase: CBP12_00205.

Modules complete in this genome:
Ornithine biosynthesis, glutamate => ornithine (M00028)
Arginine biosynthesis, ornithine => arginine (M00844)
